CDP-diacylglycerol biosynthesis in Streptococcus agalactiae 2603V/R

Class: Phospholipid metabolism. Proteins placed by automatic annotation (unreviewed entries).

Sub-pathway: CDP-diacylglycerol from sn-glycerol 3-phosphate
Step 3 of 3: phosphatidate cytidylyltransferase (EC 2.7.7.41). Genes: cdsA (SAG1915, Q8DXD6)
  a 1,2-diacyl-sn-glycero-3-phosphate + CTP + H(+) = a CDP-1,2-diacyl-sn-glycerol + diphosphate [RHEA:16229]
